A KEGG organism pathway
Organism: Propionibacterium acidifaciens (Prokaryotes > Bacteria > Actinomycetota > Propionibacterium)
The steps and any description are KEGG's general ones. This genome's genes are matched to them by orthology.

## Genes
* EGX94_11130: glycosyltransferase [K03208]
* EGX94_11135: putative colanic acid biosynthesis acetyltransferase [K03818; EC 2.3.1.-]
* EGX94_00280: undecaprenyl/decaprenyl-phosphate alpha-N-acetylglucosaminyl 1-phosphate transferase [K02851; EC 2.7.8.33, 2.7.8.35]
* cysE (EGX94_06020): serine O-acetyltransferase [K00640; EC 2.3.1.30]

The pathway described above: Exopolysaccharide biosynthesis - Propionibacterium acidifaciens
KEGG pathway pacd00543
Class: Metabolism > Glycan biosynthesis and metabolism
